FMN biosynthesis in Bordetella ansorpii

Class: Cofactor biosynthesis. Proteins placed by automatic annotation (unreviewed entries).

Sub-pathway: FMN from riboflavin (ATP route)
Step 1 of 1: riboflavin kinase (EC 2.7.1.26); FAD synthase (EC 2.7.7.2). Genes: ribF (SAMEA3906486_03788, A0A157SN89)
  riboflavin + ATP = FMN + ADP + H(+) [RHEA:14357]
  FMN + ATP + H(+) = FAD + diphosphate [RHEA:17237]
